Vesicle trafficking > post-Golgi trafficking > vesicle tethering > Golgin-mediated tethering > golgin (GC5/TMF)
Chenopodium quinoa, MapMan bin assignment (PLAZA 5.0)

Identifier: 22.3.4.10.6
Parent bin: Vesicle trafficking > post-Golgi trafficking > vesicle tethering > Golgin-mediated tethering

Genes assigned to this bin (2):
- LOC110698791 (golgin candidate 5-like)
- LOC110703381 (golgin candidate 5-like)
